Organism: Varunaivibrio sulfuroxidans TC8, genome GCF_029318635.1 (Alphaproteobacteria); 4 of 4 orthologous groups of one pathway present.

- ProB, Glutamate 5-kinase (COG0263; EC 2.7.2.11): P3M64_RS04950 (WP_132939699.1, 376 aa)
- ProA, Gamma-glutamyl phosphate reductase (COG0014; EC 1.2.1.41): P3M64_RS04940 (WP_243644827.1, 413 aa)
- ProC, Pyrroline-5-carboxylate reductase (COG0345; EC 1.5.1.2): P3M64_RS04815 (WP_132939721.1, 271 aa)
- OCDMu, Ornithine cyclodeaminase (COG2423; EC 4.3.1.12): P3M64_RS07430 (WP_132939347.1, 337 aa), P3M64_RS10355 (WP_132939859.1, 330 aa)

Pathway or system: Proline biosynthesis.
